Organism: Cucumis sativus L.
Source: MapMan bin assignment (PLAZA 5.0)

Genes assigned to this bin (1):
- CsaV3_5G034190

MapMan bin: RNA processing > pre-mRNA splicing > spliceosome-associated non-snRNP factor activities > splicing regulatory kinase (PRP4K)
Identifier: 16.2.6.8
Parent bin: RNA processing > pre-mRNA splicing > spliceosome-associated non-snRNP factor activities
